# Benzoate degradation - Halomonas qaidamensis
KEGG pathway hqd00362
Organism: Halomonas qaidamensis (Prokaryotes > Bacteria > other Gammaproteobacteria > Halomonas)
Projected from a reference pathway through KEGG orthologs, so not all of it need apply to this organism.
Class: Metabolism > Xenobiotics biodegradation and metabolism

[Catechol ortho-cleavage, catechol => 3-oxoadipate (module M00568, partly present)]
Step 1: Catechol => cis,cis-Muconate. Catechol + Oxygen <=> cis,cis-Muconate (R00817, EC 1.13.11.1). Catalysed by catechol 1,2-dioxygenase: catA (K1Y77_14495).
Step 2: cis,cis-Muconate <=> (S)-5-Oxo-2,5-dihydrofuran-2-acetate (R06989, EC 5.5.1.1). Catalysed by muconate cycloisomerase: K1Y77_14505.
Step 3: (S)-5-Oxo-2,5-dihydrofuran-2-acetate <=> 2-Oxo-2,3-dihydrofuran-5-acetate (R06990, EC 5.3.3.4). Catalysed by muconolactone D-isomerase: catC (K1Y77_14500).
Step 4: 2-Oxo-2,3-dihydrofuran-5-acetate => 3-Oxoadipate. Reaction R02991. No gene is listed for this step.

[Further reactions]
* 4-Hydroxy-2-oxopentanoate => Acetaldehyde + Pyruvate. Acetaldehyde + Pyruvate <=> 4-Hydroxy-2-oxopentanoate (R00750, EC 4.1.3.39). Catalysed by 4-hydroxy 2-oxovalerate aldolase: K1Y77_11155.
* Benzene-1,2,4-triol => 3-Hydroxy-cis,cis-muconate. Benzene-1,2,4-triol + Oxygen <=> 3-Hydroxy-cis,cis-muconate (R04061, EC 1.13.11.37). Catalysed by hydroxyquinol 1,2-dioxygenase: K1Y77_14590.
* 2-Maleylacetate => 3-Oxoadipate. 3-Oxoadipate + NAD+ <=> 2-Maleylacetate + NADH + H+ (R02988, EC 1.3.1.32). Catalysed by maleylacetate reductase: K1Y77_14605.
* 3-Oxoadipyl-CoA => Succinyl-CoA + Acetyl-CoA. Succinyl-CoA + Acetyl-CoA <=> CoA + 3-Oxoadipyl-CoA (R00829, EC 2.3.1.16, 2.3.1.174). Catalysed by acetyl-CoA acyltransferase: K1Y77_01300, fadA (K1Y77_06185); 3-oxoadipyl-CoA thiolase: pcaF (K1Y77_14545), pcaF (K1Y77_14855).
* 3-Oxoadipate => Succinyl-CoA. 3-Oxoadipate + Acetyl-CoA <=> Acetoacetate + Succinyl-CoA (R13360, EC 2.3.1.318). Catalysed by 3-oxoadipate:acetyl-CoA acetyltransferase: K1Y77_14535.
* 2-Maleylacetate => 3-Oxoadipate. 3-Oxoadipate + NADP+ <=> 2-Maleylacetate + NADPH + H+ (R02989, EC 1.3.1.32). Catalysed by maleylacetate reductase: K1Y77_14605.
* 2-Carboxy-2,5-dihydro-5-oxofuran-2-acetate <=> 2-Oxo-2,3-dihydrofuran-5-acetate. 2-Carboxy-2,5-dihydro-5-oxofuran-2-acetate <=> 2-Oxo-2,3-dihydrofuran-5-acetate + CO2 (R03470, EC 4.1.1.44). Catalysed by 4-carboxymuconolactone decarboxylase: K1Y77_04055.
* 3-Hydroxypimeloyl-CoA => 3-Oxopimeloyl-CoA. 3-Hydroxypimeloyl-CoA + NAD+ <=> 3-Oxopimeloyl-CoA + NADH + H+ (R05305, EC 1.1.1.35). Catalysed by 3-hydroxyacyl-CoA dehydrogenase / enoyl-CoA hydratase / 3-hydroxybutyryl-CoA epimerase / enoyl-CoA isomerase: fadB (K1Y77_06180).
* 3-Oxopimeloyl-CoA => Glutaryl-CoA. 3-Oxopimeloyl-CoA + CoA <=> Glutaryl-CoA + Acetyl-CoA (R05586, EC 2.3.1.16). Catalysed by acetyl-CoA acyltransferase: K1Y77_01300, fadA.
* Glutaryl-CoA => Crotonoyl-CoA. Glutaryl-CoA + Electron-transferring flavoprotein <=> Crotonoyl-CoA + Reduced electron-transferring flavoprotein + CO2 (R02488, EC 1.3.8.6). Catalysed by glutaryl-CoA dehydrogenase: K1Y77_03420.
* Crotonoyl-CoA => (S)-3-Hydroxybutanoyl-CoA. (S)-3-Hydroxybutanoyl-CoA <=> Crotonoyl-CoA + H2O (R03026, EC 4.2.1.17). Catalysed by enoyl-CoA hydratase: K1Y77_14835; 3-hydroxyacyl-CoA dehydrogenase / enoyl-CoA hydratase / 3-hydroxybutyryl-CoA epimerase / enoyl-CoA isomerase: fadB.
* (S)-3-Hydroxybutanoyl-CoA => Acetoacetyl-CoA. (S)-3-Hydroxybutanoyl-CoA + NADP+ <=> Acetoacetyl-CoA + NADPH + H+ (R01976, EC 1.1.1.157). Catalysed by 3-hydroxybutyryl-CoA dehydrogenase: K1Y77_04545, paaC (K1Y77_14845).
* Acetoacetyl-CoA => Acetyl-CoA. 2 Acetyl-CoA <=> CoA + Acetoacetyl-CoA (R00238, EC 2.3.1.16, 2.3.1.9). Catalysed by acetyl-CoA C-acetyltransferase: K1Y77_01520, K1Y77_06040, bktB (K1Y77_06140); acetyl-CoA acyltransferase: K1Y77_01300, fadA.
* Glutaconyl-1-CoA => Crotonoyl-CoA. Glutaconyl-1-CoA <=> Crotonoyl-CoA + CO2 (R03028, EC 1.3.8.6, 7.2.4.5). Catalysed by carboxybiotin decarboxylase: K1Y77_03585.
* Benzoate => (1R,6S)-1,6-Dihydroxycyclohexa-2,4-diene-1-carboxylate. Benzoate + NADH + H+ + Oxygen <=> (1R,6S)-1,6-Dihydroxycyclohexa-2,4-diene-1-carboxylate + NAD+ (R05621, EC 1.14.12.10). Catalysed by benzoate/toluate 1,2-dioxygenase subunit alpha: K1Y77_14490; benzoate/toluate 1,2-dioxygenase subunit beta: benB (K1Y77_14485); benzoate/toluate 1,2-dioxygenase reductase component: K1Y77_14480.
* (1R,6S)-1,6-Dihydroxycyclohexa-2,4-diene-1-carboxylate => Catechol. (1R,6S)-1,6-Dihydroxycyclohexa-2,4-diene-1-carboxylate + NAD+ <=> Catechol + NADH + CO2 + H+ (R00813, EC 1.3.1.25). Catalysed by dihydroxycyclohexadiene carboxylate dehydrogenase: K1Y77_14475.
* Benzoate => (1R,6S)-1,6-Dihydroxycyclohexa-2,4-diene-1-carboxylate. Benzoate + NADPH + H+ + Oxygen <=> (1R,6S)-1,6-Dihydroxycyclohexa-2,4-diene-1-carboxylate + NADP+ (R05622, EC 1.14.12.10). Catalysed by benzoate/toluate 1,2-dioxygenase subunit alpha: K1Y77_14490; benzoate/toluate 1,2-dioxygenase subunit beta: benB; benzoate/toluate 1,2-dioxygenase reductase component: K1Y77_14480.

[Compounds on the reference map, across all species]
Pyruvate; Acetyl-CoA; Oxaloacetate; Acetaldehyde; Catechol; Succinyl-CoA; Phenol; 4-Hydroxybenzoate; Benzoate; 2,3-Dihydroxybenzoate; 3,4-Dihydroxybenzoate; Acetoacetyl-CoA; Benzoyl-CoA; Glutaryl-CoA; Hydroquinone; 3-Hydroxybenzoate; 2-Hydroxy-2,4-pentadienoate; 2,5-Dihydroxybenzoate; 2-Hydroxymuconate semialdehyde; 3-Oxoadipate; Crotonoyl-CoA; Pimeloyl-CoA; (S)-3-Hydroxybutanoyl-CoA; 3-Carboxy-cis,cis-muconate; 2-Carboxy-2,5-dihydro-5-oxofuran-2-acetate; Benzene; Resorcinol; 2-Maleylacetate; 3-Oxoadipyl-CoA; Glutaconyl-1-CoA; cis,cis-Muconate; 2-Hydroxymuconate; 4-Methoxybenzoate; Benzene-1,2,4-triol; 4-Hydroxybenzoyl-CoA; gamma-Oxalocrotonate; 2-Oxo-2,3-dihydrofuran-5-acetate; 4-Hydroxy-2-oxopentanoate; 2-Pyrone-4,6-dicarboxylate; 3-Hydroxy-cis,cis-muconate; 4-Oxocyclohexanecarboxylate; cis-1,2-Dihydrobenzene-1,2-diol; 4-Carboxy-4-hydroxy-2-oxoadipate; (1E,3E)-4-Hydroxybuta-1,3-diene-1,2,4-tricarboxylate; trans-4-Hydroxycyclohexanecarboxylate; (1E)-4-Oxobut-1-ene-1,2,4-tricarboxylate; 3-Carboxy-2-hydroxymuconate semialdehyde; 4-Carboxy-2-hydroxymuconate semialdehyde; 3-Carboxy-2,5-dihydro-5-oxofuran-2-acetate; 2-Hydroxy-2-hydropyrone-4,6-dicarboxylate; Parapyruvate; 4-Methylene-2-oxoglutarate; (1R,6S)-1,6-Dihydroxycyclohexa-2,4-diene-1-carboxylate; Cyclohexa-1,5-diene-1-carbonyl-CoA; 2-Aminobenzenesulfonate; 3-Sulfocatechol; 3-Hydroxypimeloyl-CoA; 3-Oxopimeloyl-CoA; 6-Carboxyhex-2-enoyl-CoA; 6-Hydroxycyclohex-1-ene-1-carbonyl-CoA; Cyclohexa-2,5-diene-1-carbonyl-CoA; Cyclohexa-1,4-diene-1-carbonyl-CoA; Cyclohex-1-ene-1-carbonyl-CoA; 2-Hydroxycyclohexane-1-carbonyl-CoA; 2-Oxocyclohexane-1-carbonyl-CoA; 6-Oxocyclohex-1-ene-1-carbonyl-CoA; Cyclohexane-1-carboxylate; Cyclohexane-1-carbonyl-CoA; 5-Carboxy-2-pentenoyl-CoA; (S)-5-Oxo-2,5-dihydrofuran-2-acetate; 3,4-Didehydroadipyl-CoA; 3,4-Didehydroadipyl-CoA semialdehyde; 2,3-Epoxy-2,3-dihydrobenzoyl-CoA; 2,6-Dihydroxybenzoate; cis-4-Hydroxycyclohexane-1-carboxylate; 4-Oxocyclohex-2-ene-1-carboxylate; 4-Oxocyclohex-2,5-dienecarboxylate

[Modules complete in this genome]
* Benzoate degradation, benzoate => catechol / methylbenzoate => methylcatechol (M00551)

[Related pathways]
* Glycolysis / Gluconeogenesis; Citrate cycle (TCA cycle); Tyrosine metabolism; Phenylalanine metabolism; Chlorocyclohexane and chlorobenzene degradation; Aminobenzoate degradation; Folate biosynthesis
